A KEGG organism pathway
Organism: Stenotrophomonas acidaminiphila (Prokaryotes > Bacteria > other Gammaproteobacteria > Stenotrophomonas)
Derived from the reference map by orthology, which does not show that the pathway is active here.

[Reaction sequence 1 (genes listed for only part of it)]
1. Nitrate <=> Nitrite. Nitrite + Acceptor + H2O <=> Nitrate + Reduced acceptor (R00798, EC 1.7.99.-). Catalysed by nitrate reductase / nitrite oxidoreductase, alpha subunit: narG (AOT14_36300); nitrate reductase / nitrite oxidoreductase, beta subunit: narH (AOT14_36290); nitrate reductase gamma subunit: narI (AOT14_36270).
2. Nitrite => Nitric oxide. Nitric oxide + H2O + Ferricytochrome c <=> Nitrite + Ferrocytochrome c + H+ (R00783, EC 1.7.2.1). Catalysed by nitrite reductase (NO-forming): aniA (AOT14_33610). Alternatively: Nitric oxide + H2O + Oxidized azurin <=> Nitrite + Reduced azurin + H+ (R00785, EC 1.7.2.1). Catalysed by nitrite reductase (NO-forming): aniA.
3. Nitric oxide => Nitrous oxide. 2 Nitric oxide + 2 Ferrocytochrome c + 2 H+ <=> Nitrous oxide + 2 Ferricytochrome c + H2O (R00294, EC 1.7.2.5). Catalysed by nitric oxide reductase subunit B: AOT14_33560.
4. Nitrous oxide => Nitrogen. Reaction R02804. No gene is listed for this step.

[Further reactions]
Nitrate => Nitrite. Nitrate + Hydroquinone <=> Nitrite + Quinone + H2O (R09497, EC 1.7.5.1). Catalysed by nitrate reductase / nitrite oxidoreductase, alpha subunit: narG; nitrate reductase / nitrite oxidoreductase, beta subunit: narH; nitrate reductase gamma subunit: narI.
Ammonia => L-Glutamine. ATP + L-Glutamate + Ammonia <=> ADP + Orthophosphate + L-Glutamine (R00253, EC 6.3.1.2). Catalysed by glutamine synthetase: glnA (AOT14_04020), AOT14_13770.
L-Glutamate <=> Ammonia. L-Glutamate + NAD+ + H2O <=> 2-Oxoglutarate + Ammonia + NADH + H+ (R00243, EC 1.4.1.2). Catalysed by glutamate dehydrogenase: AOT14_22910.
L-Glutamate <=> Ammonia. L-Glutamate + NADP+ + H2O <=> 2-Oxoglutarate + Ammonia + NADPH + H+ (R00248, EC 1.4.1.13, 1.4.1.4). Catalysed by glutamate dehydrogenase (NADP+): gdhA_1 (AOT14_29130), AOT14_29160; glutamate synthase (NADPH) large chain: gltB (AOT14_03560); glutamate synthase (NADPH) small chain: gltD (AOT14_03550).
L-Glutamine => L-Glutamate. 2 L-Glutamate + NADP+ <=> L-Glutamine + 2-Oxoglutarate + NADPH + H+ (R00114, EC 1.4.1.13). Catalysed by glutamate synthase (NADPH) large chain: gltB; glutamate synthase (NADPH) small chain: gltD.
CO2 => HCO3-. HCO3- + H+ <=> CO2 + H2O (R10092, EC 4.2.1.1). Catalysed by carbonic anhydrase: AOT14_22770.
2-Nitropropane => Nitrite. Ethylnitronate + Oxygen + Reduced FMN <=> Acetaldehyde + Nitrite + FMN + H2O (R00025, EC 1.13.12.16). Catalysed by nitronate monooxygenase: AOT14_12440.

[Other genes on the map]
narK_1 (AOT14_36250): MFS transmembrane nitrite extrusion transporter protein [K02575]
narK_2 (AOT14_36310): major facilitator superfamily transmembrane nitrite extrusion protein [K02575]

This pathway is Nitrogen metabolism - Stenotrophomonas acidaminiphila.
KEGG pathway sacz00910
Class: Metabolism > Energy metabolism
